Agmatine biosynthesis in Halomonas stenophila

Class: Amine and polyamine biosynthesis. Proteins placed by automatic annotation (unreviewed entries).

Sub-pathway: agmatine from L-arginine
Step 1 of 1: arginine decarboxylase (EC 4.1.1.19). Genes: speA (FHR97_002622, A0A7W5HM10)
  L-arginine + H(+) = agmatine + CO2 [RHEA:17641]
